Folate biosynthesis in Gramella portivictoriae DSM 23547
Subsystem of EMBL GEMs Gramella portivictoriae DSM 23547, a genome-scale metabolic model of Gramella portivictoriae DSM 23547. It holds 3 reactions and 3 genes.
The model file names no subsystems; reactions are grouped by the subsystem or pathway that their identifiers have in BiGG, VMH, KEGG or MetaCyc, so a group may be only a fragment of its pathway.

reaction | equation | compartment | EC | gene rule | PMID
DHNPA_1: Dihydroneopterin aldolase | Dihydroneopterin => Glycolaldehyde + 2 Amino 4 hydroxy 6 hydroxymethyl 7 8 dihydropteridine | cytosol | - | WP_026913658.1 | -
DHPS: Dihydropteroate synthase | 4-Aminobenzoate + 2 Amino 4 hydroxy 6 hydroxymethyl 7 8 dihydropteridine => Dihydropteroate + H2O | cytosol | - | WP_026914390.1 | -
PABB | Chorismate + Ammonium => 4-amino-4-deoxychorismate + H2O | cytosol | 2.6.1.85 | WP_026915600.1 | -

Genes: WP_026913658.1, WP_026914390.1, WP_026915600.1